RNA processing > RNA modification > tRNA methylation > TRM6-TRM61 tRNA adenosine-methyltransferase complex > component TRM61
Oryza sativa ssp. indica, MapMan bin assignment (PLAZA 5.0)

Identifier: 16.5.7.1.1
Parent bin: RNA processing > RNA modification > tRNA methylation > TRM6-TRM61 tRNA adenosine-methyltransferase complex

Genes assigned to this bin (2):
- OsR498G0408118000.01
- OsR498G0408072900.01
